Pathway: Terpenoid backbone biosynthesis - Thermoplasmatales archaeon BRNA1
KEGG pathway tar00900
Organism: Thermoplasmatales archaeon BRNA1 (Prokaryotes > Archaea > Thermoplasmatota > unclassified Thermoplasmatales)
Projected from a reference pathway through KEGG orthologs, so not all of it need apply to this organism.
Only part of this genome's gene assignments is listed here.
Class: Metabolism > Metabolism of terpenoids and polyketides

Reactions
Acetyl-CoA <=> Acetoacetyl-CoA. 2 Acetyl-CoA <=> CoA + Acetoacetyl-CoA (R00238, EC 2.3.1.9). Catalysed by acetyl-CoA C-acetyltransferase: TALC_00595, TALC_01574.
(R)-Mevalonate => (R)-5-Phosphomevalonate. ATP + (R)-Mevalonate <=> ADP + (R)-5-Phosphomevalonate (R02245, EC 2.7.1.36). Catalysed by mevalonate kinase: TALC_00436.

Modules complete in this genome
C5 isoprenoid biosynthesis, mevalonate pathway, archaea (M00849)
